beta-Alanine metabolism - Pseudomyrmex gracilis (graceful twig ant)
KEGG pathway pgc00410
Organism: Pseudomyrmex gracilis (graceful twig ant) (Eukaryotes > Animals > Insects > Hymenoptera)
Projected from a reference pathway through KEGG orthologs, so not all of it need apply to this organism.
Class: Metabolism > Metabolism of other amino acids

Malonate semialdehyde pathway, propanoyl-CoA => acetyl-CoA (module M00013, complete in this genome):
Step 1: Propanoyl-CoA <=> Propenoyl-CoA. Electron-transferring flavoprotein + Propanoyl-CoA <=> Reduced electron-transferring flavoprotein + Propenoyl-CoA (R04432, EC 1.3.8.1). Catalysed by butyryl-CoA dehydrogenase: Arc42 (109856861). Alternatively: Propanoyl-CoA + Oxygen <=> Propenoyl-CoA + Hydrogen peroxide (R12356, EC 1.3.3.6). Catalysed by acyl-CoA oxidase: 109856531, 109862757.
Step 2: Propenoyl-CoA <=> 3-Hydroxypropionyl-CoA. 3-Hydroxypropionyl-CoA <=> Propenoyl-CoA + H2O (R03045, EC 4.2.1.17). Catalysed by enoyl-CoA hydratase: Echs1 (109861597); enoyl-CoA hydratase / long-chain 3-hydroxyacyl-CoA dehydrogenase: Mtpalpha (109863893).
Step 3: 3-Hydroxypropionyl-CoA <=> 3-Hydroxypropanoate. 3-Hydroxypropanoate + CoA <=> 3-Hydroxypropionyl-CoA + H2O (R03158, EC 3.1.2.4). Catalysed by 3-hydroxyisobutyryl-CoA hydrolase: Hibch (109853261).
Step 4: 3-Hydroxypropanoate <=> 3-Oxopropanoate. 3-Hydroxypropanoate + NAD+ <=> 3-Oxopropanoate + NADH + H+ (R01608, EC 1.1.1.59). Catalysed by 3-hydroxyisobutyrate/3-hydroxypropionate dehydrogenase: 109856102.
Step 5: 3-Oxopropanoate => Acetyl-CoA. 3-Oxopropanoate + CoA + NAD+ <=> Acetyl-CoA + CO2 + NADH + H+ (R00705, EC 1.2.1.18, 1.2.1.27). Catalysed by malonate-semialdehyde dehydrogenase (acetylating) / methylmalonate-semialdehyde dehydrogenase: 109852535. Alternatively: 3-Oxopropanoate + CoA + NADP+ <=> Acetyl-CoA + CO2 + NADPH + H+ (R00706, EC 1.2.1.18). Catalysed by malonate-semialdehyde dehydrogenase (acetylating) / methylmalonate-semialdehyde dehydrogenase: 109852535.

Pyrimidine degradation, uracil => beta-alanine, thymine => 3-aminoisobutanoate (module M00046, complete in this genome):
Step 1: Uracil <=> 5,6-Dihydrouracil. 5,6-Dihydrouracil + NADP+ <=> Uracil + NADPH + H+ (R00978, EC 1.3.1.2). Catalysed by dihydropyrimidine dehydrogenase (NADP+): su(r) (109853586).
Step 2: 5,6-Dihydrouracil <=> 3-Ureidopropionate. 5,6-Dihydrouracil + H2O <=> 3-Ureidopropionate (R02269, EC 3.5.2.2). Catalysed by dihydropyrimidinase: CRMP (109858117).
Step 3: 3-Ureidopropionate <=> beta-Alanine. 3-Ureidopropionate + H2O <=> beta-Alanine + CO2 + Ammonia (R00905, EC 3.5.1.6). Catalysed by beta-ureidopropionase: pyd3 (109861775).
Step 4: New starting compound: Thymine => (R)-5,6-Dihydrothymine. (R)-5,6-Dihydrothymine + NADP+ <=> Thymine + NADPH + H+ (R01415, EC 1.3.1.2). Catalysed by dihydropyrimidine dehydrogenase (NADP+): su(r).
Step 5: (R)-5,6-Dihydrothymine => (R)-3-Ureidoisobutyrate. (R)-5,6-Dihydrothymine + H2O <=> (R)-3-Ureidoisobutyrate (R03055, EC 3.5.2.2). Catalysed by dihydropyrimidinase: CRMP.
Step 6: (R)-3-Ureidoisobutyrate => (R)-3-Amino-2-methylpropanoate. (R)-3-Ureidoisobutyrate + H2O <=> (R)-3-Amino-2-methylpropanoate + CO2 + Ammonia (R04666, EC 3.5.1.6). Catalysed by beta-ureidopropionase: pyd3.

Further reactions:
- beta-Alanine <=> 3-Oxopropanoate. beta-Alanine + 2-Oxoglutarate <=> 3-Oxopropanoate + L-Glutamate (R00908, EC 2.6.1.19). Catalysed by 4-aminobutyrate aminotransferase / (S)-3-amino-2-methylpropionate transaminase: Gabat (109854098).
- Carnosine => beta-Alanine + L-Histidine. Carnosine + H2O <=> beta-Alanine + L-Histidine (R01166, EC 3.4.13.18). Catalysed by cytosolic nonspecific dipeptidase: Cndp2 (109859585).
- L-Aspartate => beta-Alanine. L-Aspartate <=> beta-Alanine + CO2 (R00489, EC 4.1.1.11, 4.1.1.15). Catalysed by glutamate decarboxylase: Gad1 (109852216); sulfinoalanine decarboxylase / aspartate 1-decarboxylase: black (109859029), 109860485.
- Malonyl-CoA => Acetyl-CoA. Malonyl-CoA <=> Acetyl-CoA + CO2 (R00233, EC 4.1.1.9). Catalysed by malonyl-CoA decarboxylase: 109858408.
- Spermine => Spermidine + 3-Aminopropanal. Spermine + Oxygen + H2O <=> Spermidine + 3-Aminopropanal + Hydrogen peroxide (R09076, EC 1.5.3.16). Catalysed by spermine oxidase: 109851741, 109853412, 109853789.
- 3-Aminopropanal => beta-Alanine. 3-Aminopropanal + NAD+ + H2O <=> beta-Alanine + NADH + H+ (R00904, EC 1.2.1.3). Catalysed by aldehyde dehydrogenase (NAD+): 109852853, Aldh (109863680); aldehyde dehydrogenase family 7 member A1: Aldh7A1 (109862314).
- 4-Aminobutyraldehyde => 4-Aminobutanoate. 4-Aminobutyraldehyde + NAD+ + H2O <=> 4-Aminobutanoate + NADH + H+ (R02549, EC 1.2.1.3). Catalysed by aldehyde dehydrogenase (NAD+): 109852853, Aldh; aldehyde dehydrogenase family 7 member A1: Aldh7A1.

Modules complete in this genome:
- Pyrimidine degradation, uracil => beta-alanine, thymine => 3-aminoisobutanoate (M00046)
- Malonate semialdehyde pathway, propanoyl-CoA => acetyl-CoA (M00013)
